Araip.J9WH5 targets
Arachis ipaensis, PlantRegMap

Method: promoter scan with the factor's binding motif, no further support

Genes with the motif in their promoter (304):
Araip.U07XB, Araip.GED80, Araip.XGN8C, Araip.25PGS, Araip.55G54, Araip.G4PE5, Araip.VQV8F, Araip.EY4W9, Araip.YRY38, Araip.47EM1, Araip.B0W5P, Araip.54KHI, Araip.B1Q5C, Araip.BT6B4, Araip.P0RPV, Araip.TV1Q2, Araip.03RBH, Araip.BEA4S, Araip.KK91U, Araip.Y69WY, Araip.559LA, Araip.NM39U, Araip.QY75G, Araip.T11TI, Araip.875KU,
Araip.VH3W9, Araip.1IM1F, Araip.J6EGJ, Araip.8P6VP, Araip.V8A7S, Araip.RW1H5, Araip.XA1DG, Araip.9C688, Araip.BHV1A, Araip.3F9DH, Araip.K5CPZ, Araip.56053, Araip.X11II, Araip.F9ULB, Araip.42JCS, Araip.89AKE, Araip.PWH2H, Araip.ILD3G, Araip.65ARG, Araip.W0S2T, Araip.BNX3S, Araip.50B92, Araip.CBX44, Araip.D6I05, Araip.1Y36Y,
Araip.C9J41, Araip.Q5JY6, Araip.84N0H, Araip.CSX4W, Araip.Z2UT4, Araip.7F4UY, Araip.HWV62, Araip.F6CE0, Araip.E0VCC, Araip.31QGF, Araip.CB96R, Araip.765V5, Araip.MV4VH, Araip.BCA9V, Araip.J8YSH, Araip.Y9HHS, Araip.2JW96, Araip.3C3HJ, Araip.S2G3B, Araip.PKY1V, Araip.7Q6WT, Araip.2P1J7, Araip.3D6TK, Araip.22GD4, Araip.L0TFD,
Araip.T3E7Q, Araip.VE2XA, Araip.PF4UF, Araip.58KDP, Araip.NI1B2, Araip.HNS14, Araip.A7M57, Araip.72448, Araip.AXS1W, Araip.P048V, Araip.3W21Y, Araip.IY8H0, Araip.LH6HR, Araip.F4A5I, Araip.5VX8G, Araip.D8IR5, Araip.5E5YT, Araip.V6F8I, Araip.KWT1V, Araip.HDN92, Araip.U8E7N, Araip.BG88A, Araip.Y3GD9, Araip.W6ST8, Araip.7Z0A3,
Araip.S0CE8, Araip.PD52B, Araip.HB16H, Araip.HH0IQ, Araip.P7U52, Araip.SL8TB, Araip.826U2, Araip.7P115, Araip.LAN0P, Araip.FU667, Araip.KBI5C, Araip.92L0C, Araip.1117E, Araip.14LAB, Araip.GBH8B, Araip.IHI8C, Araip.P3IC0, Araip.V8XXW, Araip.AJ99C, Araip.YGJ1S, Araip.Q9692, Araip.P36KK, Araip.9Q1WV, Araip.M6LX4, Araip.82J3E,
Araip.V4KYR, Araip.2Y7ZS, Araip.93XSY, Araip.7UB2Y, Araip.ZKY2C, Araip.CI1Z5, Araip.K4U19, Araip.R66H9, Araip.IH06Z, Araip.B7WZZ, Araip.CWA2P, Araip.5WS5K, Araip.XS0WA, Araip.83S01, Araip.C6JIG, Araip.0D4EB, Araip.C0DAN, Araip.8JW62, Araip.SK3LP, Araip.4LG3M, Araip.2Q7RI, Araip.8HG0U, Araip.U26LB, Araip.IU6UY, Araip.T25HF,
Araip.IE9TB, Araip.V7N0F, Araip.EJ22R, Araip.J7RL9, Araip.FGF62, Araip.DWF6Z, Araip.FB6VZ, Araip.YDT39, Araip.L2JFZ, Araip.QU0FD, Araip.6H5GI, Araip.HM06Z, Araip.2SM19, Araip.X0WHI, Araip.X2ZSN, Araip.YA67Z, Araip.CP2BE, Araip.520IQ, Araip.7612V, Araip.5J1JM, Araip.BW36F, Araip.ZF8FB, Araip.9JN5W, Araip.5MR6X, Araip.E6TMS,
Araip.TWM7H, Araip.NGJ26, Araip.5SE4S, Araip.2UZ36, Araip.L7ZA4, Araip.H5ZC5, Araip.WQL72, Araip.G354H, Araip.G3R6I, Araip.8XC5V, Araip.UF8AG, Araip.JPR65, Araip.RF0FA, Araip.F77E0, Araip.BG1FH, Araip.A75P3, Araip.WH0LB, Araip.WCG4F, Araip.RQ84L, Araip.Y86IL, Araip.DE8BE, Araip.P8G1A, Araip.7U0UJ, Araip.8QP1N, Araip.5YX35,
Araip.E2X73, Araip.PLB46, Araip.EPG4X, Araip.7JA5Q, Araip.8K1LK, Araip.SD4P3, Araip.EE6SM, Araip.RAS20, Araip.AD8HG, Araip.UUZ6A, Araip.GPA1K, Araip.HC8CQ, Araip.BE5FQ, Araip.QE51A, Araip.12L4M, Araip.BUW68, Araip.1872M, Araip.YF32I, Araip.PRT1U, Araip.4WK7Z, Araip.TY0LX, Araip.EK9Q1, Araip.36YP2, Araip.B9QE7, Araip.WU69J,
Araip.NL7X0, Araip.DM2H4, Araip.V8P82, Araip.H9S11, Araip.TQ3UR, Araip.6Z0A7, Araip.AG52C, Araip.RQ5W2, Araip.DT0TP, Araip.F0UL1, Araip.E9AZC, Araip.7H31W, Araip.DVX7U, Araip.TYC1M, Araip.F77JF, Araip.I2QPU, Araip.4549C, Araip.7L4MP, Araip.VT49U, Araip.174R1, Araip.L6DBS, Araip.3U68X, Araip.401L9, Araip.71FLX, Araip.38IS1,
Araip.HD2KS, Araip.8C5FW, Araip.VAZ7A, Araip.XY0Z1, Araip.LA28K, Araip.XI1X3, Araip.D9TAI, Araip.X8YYD, Araip.0UQ5V, Araip.MX9UF, Araip.ZFT34, Araip.Q61XZ, Araip.3M36F, Araip.QZ6EH, Araip.K0ZJI, Araip.SX72T, Araip.M87GM, Araip.E4SLM, Araip.HJ6C7, Araip.A98WU, Araip.GF8DK, Araip.RC9AW, Araip.I87AY, Araip.UI9H9, Araip.81BIN,
Araip.6B3FB, Araip.SWA4I, Araip.6ZJ3N, Araip.FKF0I, Araip.B5565, Araip.73UHY, Araip.K0TQW, Araip.8052H, Araip.9N38Y, Araip.U3WWR, Araip.WBC05, Araip.456FU, Araip.DPY9S, Araip.QJ4CJ, Araip.XLT7E, Araip.5S98B, Araip.A204C, Araip.WS6S0, Araip.MN7Z7, Araip.0P107, Araip.254U2, Araip.N5VUP, Araip.CS3DH, Araip.JVJ09, Araip.683UX,
Araip.Q6C8U, Araip.P7C7F, Araip.GQX1K, Araip.8B0QG
